1,4-dichlorobenzene degradation in Hypericibacter adhaerens
Subsystem of Hypericibacter-adhaerens (paromita98/RECONSTRUCTION-OF-GENOME-SCALE-METABOLIC-MODEL), a genome-scale metabolic model of Hypericibacter adhaerens. It holds 7 reactions.

1. 3-oxoadipate:NAD+ oxidoreductase (rxn02141_c0), EC 1.3.1.32
   H+ + NADH + Maleylacetate -> NAD + 3-Oxoadipate  (cytosol)
   KEGG R02988; MetaNetX MNXR107871

2. 3-oxoadipate:NADP+ oxidoreductase (rxn02142_c0), EC 1.3.1.32
   H+ + NADPH + Maleylacetate -> NADP + 3-Oxoadipate  (cytosol)
   KEGG R02989; MetaNetX MNXR107872

3. rxn04646 (rxn04646_c0), EC 1.14.12.26
   H+ + O2 + NADH + Trichlorobenzene A -> NAD + 3,4,6-Trichloro-cis-1,2-dihydroxycyclohexa-3,5-diene  (cytosol)
   KEGG R06831; MetaNetX MNXR110576

4. rxn04671 (rxn04671_c0), EC 1.14.12.26
   H+ + O2 + NADH + Chlorobenzene -> NAD + 3-Chloro-cis-1,2-dihydroxycyclohexa-3,5-diene  (cytosol)
   KEGG R06856; MetaNetX MNXR110595

5. maleylacetate reductase (rxn16086_c0), EC 1.3.1.32
   H+ + NADH + 5-Methylmaleylacetate -> NAD + 2-Methyl-3-oxoadipate  (cytosol)

6. RXN-9853 (rxn25893_c0), EC 1.14.12.26
   H+ + O2 + NADH + 1,3-Dichlorobenzene -> NAD + (1R,2S)-3,5-dichlorocyclohexa-3,5-diene-1,2-diol  (cytosol)

7. RXN-9878 (rxn25906_c0), EC 1.14.12.26
   H+ + O2 + NADH + o-Dichlorobenzene -> NAD + (1R,2S)-3,4-dichlorocyclohexa-3,5-diene-1,2-diol  (cytosol)